One subsystem of EMBL GEMs Haemophilus parasuis SH0165, a genome-scale metabolic model of Haemophilus parasuis SH0165: 119 reactions and 37 genes.
The model file names no subsystems; reactions are grouped by the subsystem or pathway that their identifiers have in BiGG, VMH, KEGG or MetaCyc, so a group may be only a fragment of its pathway.

1. 3-oxoacyl-[acyl-carrier-protein] reductase (n-C4:0), EC 1.1.1.100
   Acetoacetyl-ACP + H+ + Nicotinamide adenine dinucleotide phosphate - reduced <-> (3R)-3-Hydroxyacyl-[acyl-carrier protein] + Nicotinamide adenine dinucleotide phosphate  (cytosol)
   Genes: fabG [WP_010786301_1] or J1G47_RS11180 [WP_015939864_1]

2. 3-hydroxyacyl-[acyl-carrier-protein] dehydratase (n-C4:0), EC 4.2.1.58
   (3R)-3-Hydroxyacyl-[acyl-carrier protein] -> But-2-enoyl-[acyl-carrier protein] + H2O  (cytosol)
   Genes: WP_010785985.1 or WP_015939695.1

3. Enoyl-[acyl-carrier-protein] reductase (NADH) (n-C4:0), EC 2.3.1.-
   But-2-enoyl-[acyl-carrier protein] + H+ + Nicotinamide adenine dinucleotide - reduced -> Butyryl-ACP (n-C4:0ACP) + Nicotinamide adenine dinucleotide  (cytosol)
   Genes: WP_012621768.1 or WP_015939941.1

4. 3-oxoacyl-[acyl-carrier-protein] synthase (n-C6:0), EC 2.3.1.86
   Butyryl-ACP (n-C4:0ACP) + H+ + Malonyl-[acyl-carrier protein] -> 3-Oxohexanoyl-[acyl-carrier protein] + Acyl carrier protein + CO2  (cytosol)
   Genes: WP_015940089.1

5. 3-oxoacyl-[acyl-carrier-protein] reductase (n-C6:0), EC 2.3.1.86
   3-Oxohexanoyl-[acyl-carrier protein] + H+ + Nicotinamide adenine dinucleotide phosphate - reduced <-> (R)-3-Hydroxyhexanoyl-[acyl-carrier protein] + Nicotinamide adenine dinucleotide phosphate  (cytosol)
   Genes: fabG [WP_010786301_1] or J1G47_RS11180 [WP_015939864_1]

6. 3-hydroxyacyl-[acyl-carrier-protein] dehydratase (n-C6:0), EC 4.2.1.59
   (R)-3-Hydroxyhexanoyl-[acyl-carrier protein] -> H2O + Trans-Hex-2-enoyl-[acyl-carrier protein]  (cytosol)
   Genes: WP_010785985.1 or WP_015939695.1

7. Enoyl-[acyl-carrier-protein] reductase (NADH) (n-C6:0), EC 2.3.1.-
   H+ + Nicotinamide adenine dinucleotide - reduced + Trans-Hex-2-enoyl-[acyl-carrier protein] -> Hexanoyl-ACP (n-C6:0ACP) + Nicotinamide adenine dinucleotide  (cytosol)
   Genes: WP_012621768.1 or WP_015939941.1

8. 3-oxoacyl-[acyl-carrier-protein] synthase (n-C8:0), EC 2.3.1.86
   H+ + Hexanoyl-ACP (n-C6:0ACP) + Malonyl-[acyl-carrier protein] -> 3-Oxooctanoyl-[acyl-carrier protein] + Acyl carrier protein + CO2  (cytosol)
   Genes: WP_015940089.1

9. 3-oxoacyl-[acyl-carrier-protein] reductase (n-C8:0), EC 2.3.1.86
   3-Oxooctanoyl-[acyl-carrier protein] + H+ + Nicotinamide adenine dinucleotide phosphate - reduced <-> (R)-3-Hydroxyoctanoyl-[acyl-carrier protein] + Nicotinamide adenine dinucleotide phosphate  (cytosol)
   Genes: fabG [WP_010786301_1] or J1G47_RS11180 [WP_015939864_1]

10. 3-hydroxyacyl-[acyl-carrier-protein] dehydratase (n-C8:0), EC 4.2.1.59
   (R)-3-Hydroxyoctanoyl-[acyl-carrier protein] -> H2O + Trans-Oct-2-enoyl-[acyl-carrier protein]  (cytosol)
   Genes: WP_010785985.1 or WP_015939695.1

11. Enoyl-[acyl-carrier-protein] reductase (NADH) (n-C8:0), EC 2.3.1.-
   H+ + Nicotinamide adenine dinucleotide - reduced + Trans-Oct-2-enoyl-[acyl-carrier protein] -> Nicotinamide adenine dinucleotide + Octanoyl-ACP (n-C8:0ACP)  (cytosol)
   Genes: WP_012621768.1 or WP_015939941.1

12. 3-oxoacyl-[acyl-carrier-protein] synthase (n-C10:0), EC 2.3.1.86
   H+ + Malonyl-[acyl-carrier protein] + Octanoyl-ACP (n-C8:0ACP) -> 3-Oxodecanoyl-[acyl-carrier protein] + Acyl carrier protein + CO2  (cytosol)
   Genes: WP_015940089.1

13. 3-oxoacyl-[acyl-carrier-protein] reductase (n-C10:0), EC 2.3.1.86
   3-Oxodecanoyl-[acyl-carrier protein] + H+ + Nicotinamide adenine dinucleotide phosphate - reduced <-> (R)-3-Hydroxydecanoyl-[acyl-carrier protein] + Nicotinamide adenine dinucleotide phosphate  (cytosol)
   Genes: fabG [WP_010786301_1] or J1G47_RS11180 [WP_015939864_1]

14. 3-hydroxyacyl-[acyl-carrier-protein] dehydratase (n-C10:0), EC 4.2.1.59
   (R)-3-Hydroxydecanoyl-[acyl-carrier protein] -> H2O + Trans-Dec-2-enoyl-[acyl-carrier protein]  (cytosol)
   Genes: WP_010785985.1 or WP_015939695.1

15. Enoyl-[acyl-carrier-protein] reductase (NADH) (n-C10:0), EC 2.3.1.-
   H+ + Nicotinamide adenine dinucleotide - reduced + Trans-Dec-2-enoyl-[acyl-carrier protein] -> Decanoyl-ACP (n-C10:0ACP) + Nicotinamide adenine dinucleotide  (cytosol)
   Genes: WP_012621768.1 or WP_015939941.1

16. 3-oxoacyl-[acyl-carrier-protein] synthase (n-C12:0), EC 2.3.1.86
   Decanoyl-ACP (n-C10:0ACP) + H+ + Malonyl-[acyl-carrier protein] -> 3-Oxododecanoyl-[acyl-carrier protein] + Acyl carrier protein + CO2  (cytosol)
   Genes: WP_015940089.1

17. 3-oxoacyl-[acyl-carrier-protein] reductase (n-C12:0), EC 2.3.1.86
   3-Oxododecanoyl-[acyl-carrier protein] + H+ + Nicotinamide adenine dinucleotide phosphate - reduced <-> (R)-3-Hydroxydodecanoyl-[acyl-carrier protein] + Nicotinamide adenine dinucleotide phosphate  (cytosol)
   Genes: fabG [WP_010786301_1] or J1G47_RS11180 [WP_015939864_1]

18. 3-hydroxyacyl-[acyl-carrier-protein] dehydratase (n-C12:0), EC 4.2.1.59
   (R)-3-Hydroxydodecanoyl-[acyl-carrier protein] -> H2O + Trans-Dodec-2-enoyl-[acyl-carrier protein]  (cytosol)
   Genes: WP_010785985.1 or WP_015939695.1

19. Enoyl-[acyl-carrier-protein] reductase (NADH) (n-C12:0), EC 2.3.1.-
   H+ + Nicotinamide adenine dinucleotide - reduced + Trans-Dodec-2-enoyl-[acyl-carrier protein] -> Dodecanoyl-ACP (n-C12:0ACP) + Nicotinamide adenine dinucleotide  (cytosol)
   Genes: WP_012621768.1 or WP_015939941.1

20. 3-oxoacyl-[acyl-carrier-protein] synthase (n-C14:0), EC 2.3.1.86
   Dodecanoyl-ACP (n-C12:0ACP) + H+ + Malonyl-[acyl-carrier protein] -> 3-Oxotetradecanoyl-[acyl-carrier protein] + Acyl carrier protein + CO2  (cytosol)
   Genes: WP_015940089.1

21. 3-oxoacyl-[acyl-carrier-protein] reductase (n-C14:0), EC 2.3.1.86
   3-Oxotetradecanoyl-[acyl-carrier protein] + H+ + Nicotinamide adenine dinucleotide phosphate - reduced <-> (R)-3-Hydroxytetradecanoyl-[acyl-carrier protein] + Nicotinamide adenine dinucleotide phosphate  (cytosol)
   Genes: fabG [WP_010786301_1] or J1G47_RS11180 [WP_015939864_1]

22. 3-hydroxyacyl-[acyl-carrier-protein] dehydratase (n-C14:0), EC 4.2.1.59
   (R)-3-Hydroxytetradecanoyl-[acyl-carrier protein] -> H2O + Trans-Tetradec-2-enoyl-[acyl-carrier protein]  (cytosol)
   Genes: WP_010785985.1 or WP_015939695.1

23. Enoyl-[acyl-carrier-protein] reductase (NADH) (n-C14:0), EC 2.3.1.-
   H+ + Nicotinamide adenine dinucleotide - reduced + Trans-Tetradec-2-enoyl-[acyl-carrier protein] -> Myristoyl-ACP (n-C14:0ACP) + Nicotinamide adenine dinucleotide  (cytosol)
   Genes: WP_012621768.1 or WP_015939941.1

24. 3-oxoacyl-[acyl-carrier-protein] synthase (n-C16:0), EC 2.3.1.86
   H+ + Malonyl-[acyl-carrier protein] + Myristoyl-ACP (n-C14:0ACP) -> 3-Oxohexadecanoyl-[acyl-carrier protein] + Acyl carrier protein + CO2  (cytosol)
   Genes: WP_015940089.1

25. 3-oxoacyl-[acyl-carrier-protein] reductase (n-C16:0), EC 2.3.1.86
   3-Oxohexadecanoyl-[acyl-carrier protein] + H+ + Nicotinamide adenine dinucleotide phosphate - reduced <-> R-3-hydroxypalmitoyl-[acyl-carrier protein] + Nicotinamide adenine dinucleotide phosphate  (cytosol)
   Genes: fabG [WP_010786301_1] or J1G47_RS11180 [WP_015939864_1]

26. 3-hydroxyacyl-[acyl-carrier-protein] dehydratase (n-C16:0), EC 4.2.1.59
   R-3-hydroxypalmitoyl-[acyl-carrier protein] -> H2O + Trans-Hexadec-2-enoyl-[acyl-carrier protein]  (cytosol)
   Genes: WP_010785985.1 or WP_015939695.1

27. Enoyl-[acyl-carrier-protein] reductase (NADH) (n-C16:0), EC 1.3.1.9
   H+ + Nicotinamide adenine dinucleotide - reduced + Trans-Hexadec-2-enoyl-[acyl-carrier protein] -> Nicotinamide adenine dinucleotide + Palmitoyl-ACP (n-C16:0ACP)  (cytosol)
   Genes: WP_012621768.1 or WP_015939941.1

28. 3-oxoacyl-[acyl-carrier-protein] synthase (n-C18:0), EC 2.3.1.41
   H+ + Malonyl-[acyl-carrier protein] + Palmitoyl-ACP (n-C16:0ACP) -> 3-Oxooctadecanoyl-[acyl-carrier protein] + Acyl carrier protein + CO2  (cytosol)
   Genes: WP_015940089.1

29. 3-oxoacyl-[acyl-carrier-protein] reductase (n-C18:0), EC 1.1.1.100
   3-Oxooctadecanoyl-[acyl-carrier protein] + H+ + Nicotinamide adenine dinucleotide phosphate - reduced <-> (R)-3-Hydroxyoctadecanoyl-[acyl-carrier protein] + Nicotinamide adenine dinucleotide phosphate  (cytosol)
   Genes: fabG [WP_010786301_1] or J1G47_RS11180 [WP_015939864_1]

30. 3-hydroxyacyl-[acyl-carrier-protein] dehydratase (n-C18:0), EC 4.2.1.61
   (R)-3-Hydroxyoctadecanoyl-[acyl-carrier protein] -> H2O + Trans-octadec-2-enoyl-[acyl-carrier protein]  (cytosol)
   Genes: WP_010785985.1 or WP_015939695.1

31. Enoyl-[acyl-carrier-protein] reductase (NADH) (n-C18:0), EC 1.3.1.9
   H+ + Nicotinamide adenine dinucleotide - reduced + Trans-octadec-2-enoyl-[acyl-carrier protein] -> Nicotinamide adenine dinucleotide + Octadecanoyl-ACP (n-C18:0ACP)  (cytosol)
   Genes: WP_012621768.1 or WP_015939941.1

32. Enoyl-[acyl-carrier-protein] reductase (NADPH) (n-C18:0), EC 1.3.1.10
   H+ + Nicotinamide adenine dinucleotide phosphate - reduced + Trans-octadec-2-enoyl-[acyl-carrier protein] -> Nicotinamide adenine dinucleotide phosphate + Octadecanoyl-ACP (n-C18:0ACP)  (cytosol)
   Genes: WP_012621768.1

33. Acyl-[acyl-carrier-protein] synthetase (n-C14:0), EC 6.2.1.20
   Acyl carrier protein + ATP + Tetradecanoate (n-C14:0) -> AMP + Myristoyl-ACP (n-C14:0ACP) + Diphosphate  (cytosol)

34. Acyl-[acyl-carrier-protein] synthetase  (n-C14:1), EC 6.2.1.20
   Acyl carrier protein + ATP + Tetradecenoate (n-C14:1) -> AMP + Diphosphate + Cis-tetradec-7-enoyl-[acyl-carrier protein] (n-C14:1)  (cytosol)

35. 3-oxoacyl-[acyl-carrier-protein] synthase (n-C16:1), EC 2.3.1.41
   H+ + Malonyl-[acyl-carrier protein] + Cis-tetradec-7-enoyl-[acyl-carrier protein] (n-C14:1) -> 3-oxo-cis-palm-9-eoyl-[acyl-carrier protein] + Acyl carrier protein + CO2  (cytosol)
   Genes: WP_015940089.1

36. 3-oxoacyl-[acyl-carrier-protein] reductase (n-C16:1), EC 1.1.1.100
   3-oxo-cis-palm-9-eoyl-[acyl-carrier protein] + H+ + Nicotinamide adenine dinucleotide phosphate - reduced -> (R)-3-hydroxy-cis-palm-9-eoyl-[acyl-carrier protein] + Nicotinamide adenine dinucleotide phosphate  (cytosol)
   Genes: fabG [WP_010786301_1] or J1G47_RS11180 [WP_015939864_1]

37. 3-hydroxyacyl-[acyl-carrier-protein] dehydratase (n-C16:1), EC 4.2.1.61
   (R)-3-hydroxy-cis-palm-9-eoyl-[acyl-carrier protein] -> H2O + Trans-3-cis-9-palmitoleoyl-[acyl-carrier protein]  (cytosol)
   Genes: WP_010785985.1 or WP_015939695.1

38. Enoyl-[acyl-carrier-protein] reductase (NADH) (n-C16:1), EC 1.3.1.9
   H+ + Nicotinamide adenine dinucleotide - reduced + Trans-3-cis-9-palmitoleoyl-[acyl-carrier protein] -> Cis-hexadec-9-enoyl-[acyl-carrier protein] (n-C16:1) + Nicotinamide adenine dinucleotide  (cytosol)
   Genes: WP_012621768.1 or WP_015939941.1

39. 3-oxoacyl-[acyl-carrier-protein] synthase (n-C18:1), EC 2.3.1.179
   H+ + Cis-hexadec-9-enoyl-[acyl-carrier protein] (n-C16:1) + Malonyl-[acyl-carrier protein] -> 3-oxo-cis-vacc-11-enoyl-[acyl-carrier protein] + Acyl carrier protein + CO2  (cytosol)

40. 3-oxoacyl-[acyl-carrier-protein] reductase (n-C18:1), EC 1.1.1.100
   3-oxo-cis-vacc-11-enoyl-[acyl-carrier protein] + H+ + Nicotinamide adenine dinucleotide phosphate - reduced -> (R)-3-hydroxy-cis-vacc-11-enoyl-[acyl-carrier protein] + Nicotinamide adenine dinucleotide phosphate  (cytosol)
   Genes: fabG [WP_010786301_1] or J1G47_RS11180 [WP_015939864_1]

41. 3-hydroxyacyl-[acyl-carrier-protein] dehydratase (n-C18:1), EC 4.2.1.61
   (R)-3-hydroxy-cis-vacc-11-enoyl-[acyl-carrier protein] -> H2O + Trans-3-cis-11-vacceoyl-[acyl-carrier protein]  (cytosol)
   Genes: WP_010785985.1 or WP_015939695.1

42. Enoyl-[acyl-carrier-protein] reductase (NADH) (n-C18:1), EC 1.3.1.9
   H+ + Nicotinamide adenine dinucleotide - reduced + Trans-3-cis-11-vacceoyl-[acyl-carrier protein] -> Nicotinamide adenine dinucleotide + Cis-octadec-11-enoyl-[acyl-carrier protein] (n-C18:1)  (cytosol)
   Genes: WP_012621768.1 or WP_015939941.1

43. Enoyl-[acyl-carrier-protein] reductase (NADPH) (n-C18:1), EC 1.3.1.10
   H+ + Nicotinamide adenine dinucleotide phosphate - reduced + Trans-3-cis-11-vacceoyl-[acyl-carrier protein] -> Nicotinamide adenine dinucleotide phosphate + Cis-octadec-11-enoyl-[acyl-carrier protein] (n-C18:1)  (cytosol)
   Genes: WP_012621768.1

44. Acyl-[acyl-carrier-protein] synthetase  (n-C16:0), EC 6.2.1.20
   Acyl carrier protein + ATP + Hexadecanoate (n-C16:0) -> AMP + Palmitoyl-ACP (n-C16:0ACP) + Diphosphate  (cytosol)

45. Acyl-[acyl-carrier-protein] synthetase  (n-C16:1)
   Acyl carrier protein + ATP + Hexadecenoate (n-C16:1) -> AMP + Cis-hexadec-9-enoyl-[acyl-carrier protein] (n-C16:1) + Diphosphate  (cytosol)

46. Acyl-[acyl-carrier-protein] synthetase  (n-C18:1)
   Acyl carrier protein + ATP + Octadecenoate (n-C18:1) -> AMP + Cis-octadec-11-enoyl-[acyl-carrier protein] (n-C18:1) + Diphosphate  (cytosol)

47. Acyl-[acyl-carrier-protein] synthetase  (n-C18:0), EC 6.2.1.20
   Acyl carrier protein + ATP + Octadecanoate (n-C18:0) -> AMP + Octadecanoyl-ACP (n-C18:0ACP) + Diphosphate  (cytosol)

48. Acyl-[acyl-carrier-protein] synthetase  (n-C10:0), EC 6.2.1.20
   Acyl carrier protein + ATP + Decanoate (n-C10:0) -> AMP + Decanoyl-ACP (n-C10:0ACP) + Diphosphate  (cytosol)

49. Acyl-[acyl-carrier-protein] synthetase  (n-C8:0), EC 6.2.1.
   Acyl carrier protein + ATP + Octanoate (n-C8:0) -> AMP + Octanoyl-ACP (n-C8:0ACP) + Diphosphate  (cytosol)

50. Enoyl-[acyl-carrier-protein] reductase (NADPH) (n-C16:1), EC 1.3.1.10
   H+ + Nicotinamide adenine dinucleotide phosphate - reduced + Trans-3-cis-9-palmitoleoyl-[acyl-carrier protein] -> Cis-hexadec-9-enoyl-[acyl-carrier protein] (n-C16:1) + Nicotinamide adenine dinucleotide phosphate  (cytosol)
   Genes: WP_012621768.1

51. Enoyl-[acyl-carrier-protein] reductase (NADPH) (n-C16:0), EC 1.3.1.10
   H+ + Nicotinamide adenine dinucleotide phosphate - reduced + Trans-Hexadec-2-enoyl-[acyl-carrier protein] -> Nicotinamide adenine dinucleotide phosphate + Palmitoyl-ACP (n-C16:0ACP)  (cytosol)
   Genes: WP_012621768.1

52. Enoyl-[acyl-carrier-protein] reductase (NADPH) (n-C14:0), EC 2.3.1.86
   H+ + Nicotinamide adenine dinucleotide phosphate - reduced + Trans-Tetradec-2-enoyl-[acyl-carrier protein] -> Myristoyl-ACP (n-C14:0ACP) + Nicotinamide adenine dinucleotide phosphate  (cytosol)
   Genes: WP_012621768.1

53. Enoyl-[acyl-carrier-protein] reductase (NADPH) (n-C12:0), EC 2.3.1.86
   H+ + Nicotinamide adenine dinucleotide phosphate - reduced + Trans-Dodec-2-enoyl-[acyl-carrier protein] -> Dodecanoyl-ACP (n-C12:0ACP) + Nicotinamide adenine dinucleotide phosphate  (cytosol)
   Genes: WP_012621768.1

54. Enoyl-[acyl-carrier-protein] reductase (NADPH) (n-C10:0), EC 2.3.1.86
   H+ + Nicotinamide adenine dinucleotide phosphate - reduced + Trans-Dec-2-enoyl-[acyl-carrier protein] -> Decanoyl-ACP (n-C10:0ACP) + Nicotinamide adenine dinucleotide phosphate  (cytosol)
   Genes: WP_012621768.1

55. Trans-2-decenoyl-ACP isomerase
   Trans-Dec-2-enoyl-[acyl-carrier protein] <-> Cis-dec-3-enoyl-[acyl-carrier protein] (n-C10:1)  (cytosol)
   Genes: WP_010785985.1

56. 3-oxoacyl-[acyl-carrier-protein] synthase (n-C12:1), EC 2.3.1.41
   Cis-dec-3-enoyl-[acyl-carrier protein] (n-C10:1) + H+ + Malonyl-[acyl-carrier protein] -> 3-oxo-cis-dodec-5-enoyl-[acyl-carrier protein] + Acyl carrier protein + CO2  (cytosol)
   Genes: WP_015940089.1

57. 3-oxoacyl-[acyl-carrier-protein] reductase (n-C12:1), EC 1.1.1.100
   3-oxo-cis-dodec-5-enoyl-[acyl-carrier protein] + H+ + Nicotinamide adenine dinucleotide phosphate - reduced -> (R)-3-hydroxy-cis-dodec-5-enoyl-[acyl-carrier protein] + Nicotinamide adenine dinucleotide phosphate  (cytosol)
   Genes: fabG [WP_010786301_1] or J1G47_RS11180 [WP_015939864_1]

58. 3-hydroxyacyl-[acyl-carrier-protein] dehydratase (n-C12:1), EC 4.2.1.61
   (R)-3-hydroxy-cis-dodec-5-enoyl-[acyl-carrier protein] -> H2O + Trans-3-cis-5-dodecenoyl-[acyl-carrier protein]  (cytosol)
   Genes: WP_010785985.1 or WP_015939695.1

59. Enoyl-[acyl-carrier-protein] reductase (NADH) (n-C12:1), EC 1.3.1.9
   H+ + Nicotinamide adenine dinucleotide - reduced + Trans-3-cis-5-dodecenoyl-[acyl-carrier protein] -> Cis-dodec-5-enoyl-[acyl-carrier protein] (n-C12:1) + Nicotinamide adenine dinucleotide  (cytosol)
   Genes: WP_012621768.1 or WP_015939941.1

60. 3-oxoacyl-[acyl-carrier-protein] synthase (n-C14:1), EC 2.3.1.41
   Cis-dodec-5-enoyl-[acyl-carrier protein] (n-C12:1) + H+ + Malonyl-[acyl-carrier protein] -> 3-oxo-cis-myristol-7-eoyl-[acyl-carrier protein] + Acyl carrier protein + CO2  (cytosol)
   Genes: WP_015940089.1

61. 3-oxoacyl-[acyl-carrier-protein] reductase (n-C14:1), EC 1.1.1.100
   3-oxo-cis-myristol-7-eoyl-[acyl-carrier protein] + H+ + Nicotinamide adenine dinucleotide phosphate - reduced -> (R)-3-hydroxy-cis-myristol-7-eoyl-[acyl-carrier protein] + Nicotinamide adenine dinucleotide phosphate  (cytosol)
   Genes: fabG [WP_010786301_1] or J1G47_RS11180 [WP_015939864_1]

62. 3-hydroxyacyl-[acyl-carrier-protein] dehydratase (n-C14:1), EC 4.2.1.61
   (R)-3-hydroxy-cis-myristol-7-eoyl-[acyl-carrier protein] -> H2O + Trans-3-cis-7-myristoleoyl-[acyl-carrier protein]  (cytosol)
   Genes: WP_010785985.1 or WP_015939695.1

63. Enoyl-[acyl-carrier-protein] reductase (NADH) (n-C14:1), EC 1.3.1.9
   H+ + Nicotinamide adenine dinucleotide - reduced + Trans-3-cis-7-myristoleoyl-[acyl-carrier protein] -> Nicotinamide adenine dinucleotide + Cis-tetradec-7-enoyl-[acyl-carrier protein] (n-C14:1)  (cytosol)
   Genes: WP_012621768.1 or WP_015939941.1

64. Enoyl-[acyl-carrier-protein] reductase (NADPH) (n-C14:1), EC 1.3.1.10
   H+ + Nicotinamide adenine dinucleotide phosphate - reduced + Trans-3-cis-7-myristoleoyl-[acyl-carrier protein] -> Nicotinamide adenine dinucleotide phosphate + Cis-tetradec-7-enoyl-[acyl-carrier protein] (n-C14:1)  (cytosol)
   Genes: WP_012621768.1

65. Enoyl-[acyl-carrier-protein] reductase (NADPH) (n-C12:1), EC 1.3.1.10
   H+ + Nicotinamide adenine dinucleotide phosphate - reduced + Trans-3-cis-5-dodecenoyl-[acyl-carrier protein] -> Cis-dodec-5-enoyl-[acyl-carrier protein] (n-C12:1) + Nicotinamide adenine dinucleotide phosphate  (cytosol)
   Genes: WP_012621768.1

66. Enoyl-[acyl-carrier-protein] reductase (NADPH) (n-C8:0), EC 2.3.1.86
   H+ + Nicotinamide adenine dinucleotide phosphate - reduced + Trans-Oct-2-enoyl-[acyl-carrier protein] -> Nicotinamide adenine dinucleotide phosphate + Octanoyl-ACP (n-C8:0ACP)  (cytosol)
   Genes: WP_012621768.1

67. Enoyl-[acyl-carrier-protein] reductase (NADPH) (n-C6:0), EC 2.3.1.86
   H+ + Nicotinamide adenine dinucleotide phosphate - reduced + Trans-Hex-2-enoyl-[acyl-carrier protein] -> Hexanoyl-ACP (n-C6:0ACP) + Nicotinamide adenine dinucleotide phosphate  (cytosol)
   Genes: WP_012621768.1

68. Enoyl-[acyl-carrier-protein] reductase (NADPH) (n-C4:0), EC 2.3.1.86
   But-2-enoyl-[acyl-carrier protein] + H+ + Nicotinamide adenine dinucleotide phosphate - reduced -> Butyryl-ACP (n-C4:0ACP) + Nicotinamide adenine dinucleotide phosphate  (cytosol)
   Genes: WP_012621768.1

69. D-alanine-D-alanine ligase (reversible), EC 6.3.2.4
   2 D-Alanine + ATP <-> ADP + D-Alanyl-D-alanine + H+ + Phosphate  (cytosol)
   Genes: WP_005711197.1

70. UDP-N-acetylmuramoyl-L-alanyl-D-glutamyl-meso-2,6-diaminopimeloyl-D-alanyl-D-alanine synthetase, EC 6.3.2.10
   D-Alanyl-D-alanine + ATP + UDP-N-acetylmuramoyl-L-alanyl-D-gamma-glutamyl-meso-2,6-diaminopimelate -> ADP + H+ + Phosphate + UDP-N-acetylmuramoyl-L-alanyl-D-glutamyl-meso-2,6-diaminopimeloyl-D-alanyl-D-alanine  (cytosol)
   Genes: WP_012621560.1

71. Phospho-N-acetylmuramoyl-pentapeptide-transferase (meso-2,6-diaminopimelate), EC 2.7.8.13
   Undecaprenyl phosphate + UDP-N-acetylmuramoyl-L-alanyl-D-glutamyl-meso-2,6-diaminopimeloyl-D-alanyl-D-alanine -> Undecaprenyl-diphospho-N-acetylmuramoyl-L-alanyl-D-glutamyl-meso-2,6-diaminopimeloyl-D-alanyl-D-alanine + UMP  (cytosol)
   Genes: WP_005714278.1

72. UDP-N-acetylglucosamine-N-acetylmuramyl-(pentapeptide)pyrophosphoryl-undecaprenol N-acetylglucosamine transferase, EC 2.4.1.227
   UDP-N-acetyl-D-glucosamine + Undecaprenyl-diphospho-N-acetylmuramoyl-L-alanyl-D-glutamyl-meso-2,6-diaminopimeloyl-D-alanyl-D-alanine -> H+ + Undecaprenyl-diphospho-N-acetylmuramoyl-(N-acetylglucosamine)-L-ala-D-glu-meso-2,6-diaminopimeloyl-D-ala-D-ala + UDP  (cytosol)
   Genes: WP_012621563.1

73. Fatty-acid-CoA ligase (decanoate transport via vectoral Co-A coupling)
   ATP [cytosol] + Coenzyme A [cytosol] + Decanoate (n-C10:0) [periplasm] + H+ [periplasm] -> AMP [cytosol] + Decanoyl-CoA (n-C10:0CoA) [cytosol] + H+ [cytosol] + Diphosphate [cytosol]
   Genes: WP_012621615.1

74. Fatty-acid-CoA thioesterase (decanoate), EC 3.1.2.2
   Decanoyl-CoA (n-C10:0CoA) + H2O -> Coenzyme A + Decanoate (n-C10:0) + H+  (cytosol)

75. Fatty-acid-CoA ligase (dodecanoate transport via vectoral Co-A coupling)
   ATP [cytosol] + Coenzyme A [cytosol] + Dodecanoate (n-C12:0) [periplasm] + H+ [periplasm] -> AMP [cytosol] + Dodecanoyl-CoA (n-C12:0CoA) [cytosol] + H+ [cytosol] + Diphosphate [cytosol]
   Genes: WP_012621615.1

76. Fatty-acid-CoA ligase (tetradecanoate transport via vectoral Co-A coupling)
   ATP [cytosol] + Coenzyme A [cytosol] + H+ [periplasm] + Tetradecanoate (n-C14:0) [periplasm] -> AMP [cytosol] + H+ [cytosol] + Diphosphate [cytosol] + Tetradecanoyl-CoA (n-C14:0CoA) [cytosol]
   Genes: WP_012621615.1

77. Fatty-acid-CoA thioesterase (tetradecanoate), EC 3.1.2.2
   H2O + Tetradecanoyl-CoA (n-C14:0CoA) -> Coenzyme A + H+ + Tetradecanoate (n-C14:0)  (cytosol)
   Genes: WP_010786900.1

78. Fatty-acid-CoA ligase (tetradecenoate transport via vectoral Co-A coupling)
   ATP [cytosol] + Coenzyme A [cytosol] + H+ [periplasm] + Tetradecenoate (n-C14:1) [periplasm] -> AMP [cytosol] + H+ [cytosol] + Diphosphate [cytosol] + Tetradecenoyl-CoA (n-C14:1CoA) [cytosol]
   Genes: WP_012621615.1

79. Fatty-acid-CoA thioesterase (tetradecenoate)
   H2O + Tetradecenoyl-CoA (n-C14:1CoA) -> Coenzyme A + H+ + Tetradecenoate (n-C14:1)  (cytosol)

80. Fatty-acid-CoA ligase (hexadecanoate transport via vectoral Co-A coupling)
   ATP [cytosol] + Coenzyme A [cytosol] + H+ [periplasm] + Hexadecanoate (n-C16:0) [periplasm] -> AMP [cytosol] + H+ [cytosol] + Palmitoyl-CoA (n-C16:0CoA) [cytosol] + Diphosphate [cytosol]
   Genes: WP_012621615.1

81. Fatty-acid-CoA thioesterase (hexadecanoate), EC 3.1.2.22
   H2O + Palmitoyl-CoA (n-C16:0CoA) -> Coenzyme A + H+ + Hexadecanoate (n-C16:0)  (cytosol)
   Genes: WP_010786900.1

82. Fatty-acid-CoA ligase (hexadecenoate transport via vectoral Co-A coupling)
   ATP [cytosol] + Coenzyme A [cytosol] + H+ [periplasm] + Hexadecenoate (n-C16:1) [periplasm] -> AMP [cytosol] + H+ [cytosol] + Hexadecenoyl-CoA (n-C16:1CoA) [cytosol] + Diphosphate [cytosol]
   Genes: WP_012621615.1

83. Fatty-acid-CoA thioesterase (hexadecenoate)
   H2O + Hexadecenoyl-CoA (n-C16:1CoA) -> Coenzyme A + H+ + Hexadecenoate (n-C16:1)  (cytosol)
   Genes: WP_010786900.1

84. Fatty-acid-CoA ligase (octadecanoate transport via vectoral Co-A coupling)
   ATP [cytosol] + Coenzyme A [cytosol] + H+ [periplasm] + Octadecanoate (n-C18:0) [periplasm] -> AMP [cytosol] + H+ [cytosol] + Diphosphate [cytosol] + Stearoyl-CoA (n-C18:0CoA) [cytosol]
   Genes: WP_012621615.1

85. Fatty-acid-CoA thioesterase (octadecanoate), EC 3.1.2.2
   H2O + Stearoyl-CoA (n-C18:0CoA) -> Coenzyme A + H+ + Octadecanoate (n-C18:0)  (cytosol)

86. Fatty-acid-CoA ligase (octadecenoate transport via vectoral Co-A coupling)
   ATP [cytosol] + Coenzyme A [cytosol] + H+ [periplasm] + Octadecenoate (n-C18:1) [periplasm] -> AMP [cytosol] + H+ [cytosol] + Octadecenoyl-CoA (n-C18:1CoA) [cytosol] + Diphosphate [cytosol]
   Genes: WP_012621615.1

87. Fatty-acid-CoA thioesterase (octadecenoate)
   H2O + Octadecenoyl-CoA (n-C18:1CoA) -> Coenzyme A + H+ + Octadecenoate (n-C18:1)  (cytosol)

88. Fatty-acid-CoA ligase (hexanoate transport via vectoral Co-A coupling)
   ATP [cytosol] + Coenzyme A [cytosol] + H+ [periplasm] + Hexanoate (n-C6:0) [periplasm] -> AMP [cytosol] + H+ [cytosol] + Hexanoyl-CoA (n-C6:0CoA) [cytosol] + Diphosphate [cytosol]
   Genes: WP_012621615.1

89. Fatty-acid-CoA ligase (octanoate transport via vectoral Co-A coupling)
   ATP [cytosol] + Coenzyme A [cytosol] + H+ [periplasm] + Octanoate (n-C8:0) [periplasm] -> AMP [cytosol] + H+ [cytosol] + Octanoyl-CoA (n-C8:0CoA) [cytosol] + Diphosphate [cytosol]
   Genes: WP_012621615.1

90. Fatty-acid-CoA thioesterase (octanoate)
   H2O + Octanoyl-CoA (n-C8:0CoA) -> Coenzyme A + H+ + Octanoate (n-C8:0)  (cytosol)

91. Glucosamine-1-phosphate N-acetyltransferase, EC 2.3.1.157
   Acetyl-CoA + D-Glucosamine 1-phosphate -> N-Acetyl-D-glucosamine 1-phosphate + Coenzyme A + H+  (cytosol)
   Genes: WP_012621613.1

92. UDP-N-acetylglucosamine diphosphorylase, EC 2.7.7.23
   N-Acetyl-D-glucosamine 1-phosphate + H+ + UTP -> Diphosphate + UDP-N-acetyl-D-glucosamine  (cytosol)
   Genes: WP_012621613.1

93. UDP-N-acetylglucosamine:undecaprenylphosphate N-acetylglucosamine -1-phosphate transferase
   UDP-N-acetyl-D-glucosamine + Undecaprenyl phosphate -> UMP + Undecaprenyl diphospho N-acetyl-glucosamine  (cytosol)
   Genes: WP_015939912.1

94. UDP-N-acetyl-D-mannosaminuronic acid transferase, EC 2.4.1.180
   UDP-N-acetyl-D-mannosaminouronate + Undecaprenyl diphospho N-acetyl-glucosamine -> H+ + UDP + Undecaprenyl-diphospho-N-acetylglucosamine-N-acetylmannosaminuronate  (cytosol)
   Genes: WP_010786268.1

95. DTDP-N-4-acetamido-4,6-dideoxy-D-galactose transferase, EC 2.4.1.325
   DTDP-4-acetamido-4,6-dideoxy-D-galactose + Undecaprenyl-diphospho-N-acetylglucosamine-N-acetylmannosaminuronate -> DTDP + H+ + Undecaprenyl-diphospho N-acetylglucosamine-N-acetylmannosaminuronate-N-acetamido-4,6-dideoxy-D-galactose  (cytosol)
   Genes: WP_015939601.1 or WP_041603254.1

96. UDP-N-acetylglucosamine 2-epimerase, EC 5.1.3.14
   UDP-N-acetyl-D-glucosamine <-> UDP-N-acetyl-D-mannosamine  (cytosol)
   Genes: WP_041603181.1

97. UDP-N-acetyl-D-mannosamine oxidoreductase, EC 1.1.1.336
   H2O + 2 Nicotinamide adenine dinucleotide + UDP-N-acetyl-D-mannosamine -> 3 H+ + 2 Nicotinamide adenine dinucleotide - reduced + UDP-N-acetyl-D-mannosaminouronate  (cytosol)
   Genes: WP_015939914.1

98. UDP-N-acetylglucosamine 1-carboxyvinyltransferase, EC 2.5.1.7
   Phosphoenolpyruvate + UDP-N-acetyl-D-glucosamine -> Phosphate + UDP-N-acetyl-3-O-(1-carboxyvinyl)-D-glucosamine  (cytosol)
   Genes: WP_012621887.1

99. UDP-N-acetylenolpyruvoylglucosamine reductase, EC 1.3.1.98
   H+ + Nicotinamide adenine dinucleotide phosphate - reduced + UDP-N-acetyl-3-O-(1-carboxyvinyl)-D-glucosamine -> Nicotinamide adenine dinucleotide phosphate + UDP-N-acetylmuramate  (cytosol)
   Genes: WP_015939713.1

100. UDP-N-acetylmuramoyl-L-alanine synthetase, EC 6.3.2.8
   L-Alanine + ATP + UDP-N-acetylmuramate -> ADP + H+ + Phosphate + UDP-N-acetylmuramoyl-L-alanine  (cytosol)
   Genes: murC [WP_012621564_1]

101. UDP-N-acetylmuramoyl-L-alanyl-D-glutamate synthetase, EC 6.3.2.9
   ATP + D-Glutamate + UDP-N-acetylmuramoyl-L-alanine -> ADP + H+ + Phosphate + UDP-N-acetylmuramoyl-L-alanyl-D-glutamate  (cytosol)
   Genes: WP_012621561.1

102. UDP-N-acetylmuramoyl-L-alanyl-D-glutamyl-meso-2,6-diaminopimelate synthetase, EC 6.3.2.13
   Meso-2,6-Diaminoheptanedioate + ATP + UDP-N-acetylmuramoyl-L-alanyl-D-glutamate -> ADP + H+ + Phosphate + UDP-N-acetylmuramoyl-L-alanyl-D-gamma-glutamyl-meso-2,6-diaminopimelate  (cytosol)
   Genes: WP_012621559.1

103. Glucose-1-phosphate thymidylyltransferase, EC 2.7.7.24
   DTTP + D-Glucose 1-phosphate + H+ -> DTDPglucose + Diphosphate  (cytosol)

104. DTDPglucose 4,6-dehydratase, EC 4.2.1.46
   DTDPglucose -> DTDP-4-dehydro-6-deoxy-D-glucose + H2O  (cytosol)
   Genes: rfbB [WP_005713372_1] or WP_012621526.1

105. DTDP-4-amino-4,6-dideoxy-D-glucose transaminase, EC 2.6.1.59
   DTDP-4-dehydro-6-deoxy-D-glucose + L-Glutamate -> 2-Oxoglutarate + DTDP-4-amino-4,6-dideoxy-D-galactose  (cytosol)
   Genes: WP_015940094.1

106. DTDP-4-amino-4,6-dideoxy-D-glucose acetyltransferase, EC 2.3.1.210
   Acetyl-CoA + DTDP-4-amino-4,6-dideoxy-D-galactose -> Coenzyme A + DTDP-4-acetamido-4,6-dideoxy-D-galactose + H+  (cytosol)
   Genes: WP_010786043.1

107. DTDP-4-dehydrorhamnose 3,5-epimerase, EC 5.1.3.13
   DTDP-4-dehydro-6-deoxy-D-glucose -> DTDP-4-dehydro-6-deoxy-L-mannose  (cytosol)

108. DTDP-4-dehydrorhamnose reductase, EC 1.1.1.133
   DTDP-4-dehydro-6-deoxy-L-mannose + H+ + Nicotinamide adenine dinucleotide phosphate - reduced -> DTDP-L-rhamnose + Nicotinamide adenine dinucleotide phosphate  (cytosol)

109. UTP-glucose-1-phosphate uridylyltransferase (irreversible), EC 2.7.7.9
   D-Glucose 1-phosphate + H+ + UTP -> Diphosphate + UDPglucose  (cytosol)
   Genes: WP_012621742.1

110. Glutamine-fructose-6-phosphate transaminase, EC 2.6.1.16
   D-Fructose 6-phosphate + L-Glutamine -> D-Glucosamine 6-phosphate + L-Glutamate  (cytosol)
   Genes: WP_005710928.1 or WP_015939797.1

111. Phosphoglucosamine mutase, EC 5.4.2.10
   D-Glucosamine 1-phosphate <-> D-Glucosamine 6-phosphate  (cytosol)
   Genes: WP_015939592.1

112. Glutamate racemase, EC 5.1.1.3
   D-Glutamate <-> L-Glutamate  (cytosol)
   Genes: WP_015939956.1

113. Myo-inositol 1-phosphatase, EC 3.1.3.25
   H2O + 1D-myo-Inositol 1-phosphate -> Myo-Inositol + Phosphate  (cytosol)
   Genes: WP_012621556.1

114. Phosphlipase A (phosphatidylethanolamine)
   H2O + 0.02 Phosphatidylethanolamine (ecoli) -> H+ + 0.36 Hexadecanoate (n-C16:0) + 0.07 Hexadecenoate (n-C16:1) + 0.5 Octadecenoate (n-C18:1) + 0.02 Tetradecanoate (n-C14:0) + 0.05 Tetradecenoate (n-C14:1) + 0.02 Acyl-glycerophosphoethanolamine (E.coli)  (cytosol)

115. Lysophospholipase L (acyl-glycerophosphoethanolamine)
   H2O + 0.02 Acyl-glycerophosphoethanolamine (E.coli) -> Sn-Glycero-3-phosphoethanolamine + H+ + 0.36 Hexadecanoate (n-C16:0) + 0.07 Hexadecenoate (n-C16:1) + 0.5 Octadecenoate (n-C18:1) + 0.02 Tetradecanoate (n-C14:0) + 0.05 Tetradecenoate (n-C14:1)  (cytosol)

116. Undecaprenyl-diphosphatase
   H2O + Undecaprenyl diphosphate -> H+ + Phosphate + Undecaprenyl phosphate  (cytosol)
   Genes: WP_015939690.1

117. Undecaprenyl-diphosphatase (periplasm)
   H2O + Undecaprenyl diphosphate -> H+ + Phosphate + Undecaprenyl phosphate  (periplasm)
   Genes: WP_015939690.1

118. Diacylglycerol kinase
   ATP + 0.02 1,2-Diacylglycerol (E.coli) -> ADP + H+ + 0.02 Phosphatidate (E.coli)  (cytosol)
   Genes: J1G47_RS06490 [WP_005711576_1]

119. Phosphatidate phosphatase
   H2O + 0.02 Phosphatidate (E.coli) -> Phosphate + 0.02 1,2-Diacylglycerol (E.coli)  (cytosol)

Genes: WP_010785985.1, WP_015939695.1, fabG, J1G47_RS11180, WP_015940089.1, WP_015939601.1, WP_041603254.1, WP_015939912.1, WP_010786268.1, WP_005711197.1, J1G47_RS06490, WP_012621768.1, WP_015939941.1, WP_010786900.1, WP_012621615.1, WP_012621613.1, WP_012621742.1, WP_005710928.1, WP_015939797.1, WP_015939956.1, WP_012621556.1, WP_005714278.1, WP_015939592.1, WP_010786043.1, WP_015940094.1, rfbB, WP_012621526.1, WP_012621559.1, WP_015939914.1, WP_041603181.1, WP_012621887.1, WP_012621563.1, WP_012621561.1, murC, WP_015939713.1, WP_015939690.1, WP_012621560.1

Subsystem: Cell Envelope Biosynthesis